Organism: Corynebacterium uterequi. Proteins placed by automatic annotation (unreviewed entries).

Sub-pathway: D-alanine from L-alanine
Step 1 of 1: alanine racemase (EC 5.1.1.1). Genes: alr (CUTER_02085, A0A0G3HH03)
  L-alanine = D-alanine [RHEA:20249]

Pathway: D-alanine biosynthesis (amino-acid biosynthesis) in Corynebacterium uterequi.
